Minicystis-rosea (paromita98/RECONSTRUCTION-OF-GENOME-SCALE-METABOLIC-MODEL): trehalose degradation II (cytosolic)
Organism: Minicystis rosea
6 reactions and 2 genes.

1. alpha,alpha-Trehalose glucohydrolase (rxn00007_c0), EC 3.2.1.28
   H2O + TRHL → 2 D-Glucose  (cytosol)
   Genes: NZ_CP016211_1_15108078_15106303 or NZ_CP016211_1_2279299_2277563

2. ATP:D-glucose 6-phosphotransferase (rxn00216_c0), EC 2.7.1.1, 2.7.1.2
   D-Glucose + ATP → H+ + ADP + D-glucose-6-phosphate  (cytosol)

3. R06103 (rxn15002_c0), EC 3.2.1.28
   H2O + TRHL → 2 ALPHA-D-GLUCOSE  (cytosol)
   Genes: NZ_CP016211_1_15108078_15106303 or NZ_CP016211_1_2279299_2277563

4. ATP:alpha-D-glucose 6-phosphotransferase (rxn15249_c0), EC 2.7.1.1, 2.7.1.2
   ATP + ALPHA-D-GLUCOSE → H+ + ADP + 6-O-phosphonato-alpha-D-glucopyranose  (cytosol)

5. Trehalase (rxn29921_c0), EC 3.2.1.28
   H2O + TRHL → 2 beta-D-Glucose  (cytosol)
   Genes: NZ_CP016211_1_15108078_15106303 or NZ_CP016211_1_2279299_2277563

6. ATP:beta-D-glucose 6-phosphotransferase (rxn01169_c0), EC 2.7.1.1, 2.7.1.2
   beta-D-Glucose + ATP → H+ + ADP + beta-D-Glucose 6-phosphate  (cytosol)

Genes: NZ_CP016211_1_15108078_15106303, NZ_CP016211_1_2279299_2277563